Propanoate metabolism in Faecalibacterium prausnitzii ERR1022327
Subsystem of AGORA2 Faecalibacterium prausnitzii ERR1022327, a genome-scale metabolic model of Faecalibacterium prausnitzii ERR1022327, version 2.01. It holds 4 reactions and 5 genes.

1. Acetoacetyl Coenzyme A:Acetate Coa-Transferase, EC 6.2.1.16
   Acetoacetate + ATP + CoA -> Acetoacetyl-CoA + AMP + Diphosphate  (cytosol)
   Genes: (ERR1022327.contigs.RAST.CDS.1852 or ERR1022327.contigs.RAST.CDS.1040) and unknown gene
   Rhea 16120; KEGG R01357; MetaNetX MNXR95136

2. 2-Oxobutanoate formate lyase, EC 2.3.1.54
   2-Oxobutanoate + CoA -> Formate + Propanoyl-CoA  (cytosol)
   Genes: ERR1022327.contigs.RAST.CDS.1034
   MetaNetX MNXR3938

3. Phosphate acetyltransferase, EC 2.3.1.8
   phosphate + Propanoyl-CoA -> CoA + Propanoyl phosphate  (cytosol)
   Genes: ERR1022327.contigs.RAST.CDS.1100
   MetaNetX MNXR4501

4. Propionate kinase, EC 2.7.2.1
   ADP + Propanoyl phosphate <-> ATP + Propionate  (cytosol)
   Genes: ERR1022327.contigs.RAST.CDS.1244
   MetaNetX MNXR4375